AMP biosynthesis via salvage pathway in Actinidia rufa

Class: Purine metabolism. Proteins placed by automatic annotation (unreviewed entries).

Sub-pathway: AMP from adenine
Step 1 of 1: adenine phosphoribosyltransferase (EC 2.4.2.7). Genes: Acr_00g0081000 (A0A7J0DU73), Acr_04g0007460 (A0A7J0EHR0), Acr_14g0008200 (A0A7J0FR48), Acr_20g0001500 (A0A7J0GC66), Acr_21g0007690 (A0A7J0GH75)
  AMP + diphosphate = 5-phospho-alpha-D-ribose 1-diphosphate + adenine [RHEA:16609]

Sub-pathway: AMP from adenosine
Step 1 of 1: adenosine kinase (EC 2.7.1.20). Genes: Acr_22g0007850 (A0A7J0GKP3), Acr_22g0007840 (A0A7J0GKQ1), Acr_22g0007880 (A0A7J0GKT0), Acr_22g0007860 (A0A7J0GKW7), Acr_24g0005090 (A0A7J0GU09)
  adenosine + ATP = AMP + ADP + H(+) [RHEA:20824]
